# Citrate cycle (TCA cycle) - Flavobacterium ammoniigenes
KEGG pathway fan00020
Organism: Flavobacterium ammoniigenes (Prokaryotes > Bacteria > Bacteroidota > Flavobacterium)
The steps and any description are KEGG's general ones. This genome's genes are matched to them by orthology.
Class: Metabolism > Carbohydrate metabolism

The citrate cycle (TCA cycle, Krebs cycle) is an important aerobic pathway for the final steps of the oxidation of carbohydrates and fatty acids. The cycle starts with acetyl-CoA, the activated form of acetate, derived from glycolysis and pyruvate oxidation for carbohydrates and from beta oxidation of fatty acids. The two-carbon acetyl group in acetyl-CoA is transferred to the four-carbon compound of oxaloacetate to form the six-carbon compound of citrate. In a series of reactions two carbons in citrate are oxidized to CO2 and the reaction pathway supplies NADH for use in the oxidative phosphorylation and other metabolic processes. The pathway also supplies important precursor metabolites including 2-oxoglutarate. At the end of the cycle the remaining four-carbon part is transformed back to oxaloacetate. According to the genome sequence data, many organisms seem to lack genes for the full cycle, but contain genes for specific segments.

Citrate cycle, first carbon oxidation, oxaloacetate => 2-oxoglutarate (module M00010, complete in this genome)
(1) Oxaloacetate + Acetyl-CoA <=> Citrate. Citrate + CoA <=> Acetyl-CoA + H2O + Oxaloacetate (R00351, EC 2.3.3.1). Catalysed by citrate synthase: gltA (GENT5_09970).
(2) Citrate <=> Isocitrate. Citrate <=> cis-Aconitate + H2O (R01325, EC 4.2.1.3). Catalysed by aconitate hydratase 2 / 2-methylisocitrate dehydratase: acnB (GENT5_00180). Then: Isocitrate <=> cis-Aconitate + H2O (R01900, EC 4.2.1.3). Catalysed by aconitate hydratase 2 / 2-methylisocitrate dehydratase: acnB. Alternatively: Citrate <=> Isocitrate (R01324, EC 4.2.1.3). Catalysed by aconitate hydratase 2 / 2-methylisocitrate dehydratase: acnB.
(3) Isocitrate => 2-Oxoglutarate. Isocitrate + NADP+ <=> Oxalosuccinate + NADPH + H+ (R01899, EC 1.1.1.42). Catalysed by isocitrate dehydrogenase: GENT5_18460. Then: Oxalosuccinate <=> 2-Oxoglutarate + CO2 (R00268, EC 1.1.1.42). Catalysed by isocitrate dehydrogenase: GENT5_18460. Alternatively: Isocitrate + NADP+ <=> 2-Oxoglutarate + CO2 + NADPH + H+ (R00267, EC 1.1.1.42). Catalysed by isocitrate dehydrogenase: GENT5_18460.

Pyruvate oxidation, pyruvate => acetyl-CoA (module M00307, complete in this genome)
(1) Pyruvate + Thiamin diphosphate => 2-(alpha-Hydroxyethyl)thiamine diphosphate. Pyruvate + Thiamin diphosphate <=> 2-(alpha-Hydroxyethyl)thiamine diphosphate + CO2 (R00014, EC 1.2.4.1). Catalysed by pyruvate dehydrogenase E1 component subunit alpha: pdhA (GENT5_09080); pyruvate dehydrogenase E1 component subunit beta: pdhB (GENT5_08520).
(2) 2-(alpha-Hydroxyethyl)thiamine diphosphate + Enzyme N6-(lipoyl)lysine <=> [Dihydrolipoyllysine-residue acetyltransferase] S-acetyldihydrolipoyllysine + Thiamin diphosphate (R03270, EC 1.2.4.1). Catalysed by pyruvate dehydrogenase E1 component subunit alpha: pdhA; pyruvate dehydrogenase E1 component subunit beta: pdhB.
(3) [Dihydrolipoyllysine-residue acetyltransferase] S-acetyldihydrolipoyllysine <=> Acetyl-CoA + Enzyme N6-(dihydrolipoyl)lysine. Acetyl-CoA + Enzyme N6-(dihydrolipoyl)lysine <=> CoA + [Dihydrolipoyllysine-residue acetyltransferase] S-acetyldihydrolipoyllysine (R02569, EC 2.3.1.12). Catalysed by pyruvate dehydrogenase E2 component (dihydrolipoyllysine-residue acetyltransferase): pdhC (GENT5_09070).
  Alternative to steps 1-3: Pyruvate => Acetyl-CoA. Pyruvate + CoA + NAD+ <=> Acetyl-CoA + CO2 + NADH + H+ (R00209, EC 1.2.1.104). Catalysed by pyruvate dehydrogenase E1 component subunit alpha: pdhA; pyruvate dehydrogenase E1 component subunit beta: pdhB; dihydrolipoyl dehydrogenase: lpdA1 (GENT5_14510), lpdA2 (GENT5_18340); pyruvate dehydrogenase E2 component (dihydrolipoyllysine-residue acetyltransferase): pdhC.
(4) Enzyme N6-(dihydrolipoyl)lysine <=> Enzyme N6-(lipoyl)lysine. Enzyme N6-(dihydrolipoyl)lysine + NAD+ <=> Enzyme N6-(lipoyl)lysine + NADH + H+ (R07618, EC 1.8.1.4). Catalysed by dihydrolipoyl dehydrogenase: lpdA1, lpdA2.

Citrate cycle (TCA cycle, Krebs cycle) (module M00009, partly present)
(1) Acetyl-CoA + Oxaloacetate <=> Citrate. Reaction R00351 (gltA), as in step 1 of module M00010.
(2) Citrate <=> Isocitrate. Reaction R01325 (acnB), as in step 2 of module M00010. Then: Reaction R01900 (acnB), as in step 2 of module M00010. Alternatively: Reaction R01324 (acnB), as in step 2 of module M00010.
(3) Isocitrate => 2-Oxoglutarate. Reaction R01899 (GENT5_18460), as in step 3 of module M00010. Then: Reaction R00268 (GENT5_18460), as in step 3 of module M00010. Alternatively: Reaction R00267 (GENT5_18460), as in step 3 of module M00010.
(4) 2-Oxoglutarate + Enzyme N6-(lipoyl)lysine => [Dihydrolipoyllysine-residue succinyltransferase] S-succinyldihydrolipoyllysine. 2-Oxoglutarate + Thiamin diphosphate <=> 3-Carboxy-1-hydroxypropyl-ThPP + CO2 (R00621, EC 1.2.4.2). Catalysed by 2-oxoglutarate dehydrogenase E1 component: sucA (GENT5_07340). Then: 3-Carboxy-1-hydroxypropyl-ThPP + Enzyme N6-(lipoyl)lysine <=> [Dihydrolipoyllysine-residue succinyltransferase] S-succinyldihydrolipoyllysine + Thiamin diphosphate (R03316, EC 1.2.4.2). Catalysed by 2-oxoglutarate dehydrogenase E1 component: sucA. Alternatively: 2-Oxoglutarate + Enzyme N6-(lipoyl)lysine <=> [Dihydrolipoyllysine-residue succinyltransferase] S-succinyldihydrolipoyllysine + CO2 (R01700, EC 1.2.4.2). Catalysed by 2-oxoglutarate dehydrogenase E1 component: sucA.
(5) [Dihydrolipoyllysine-residue succinyltransferase] S-succinyldihydrolipoyllysine <=> Succinyl-CoA + Enzyme N6-(dihydrolipoyl)lysine. Succinyl-CoA + Enzyme N6-(dihydrolipoyl)lysine <=> CoA + [Dihydrolipoyllysine-residue succinyltransferase] S-succinyldihydrolipoyllysine (R02570, EC 2.3.1.61). Catalysed by 2-oxoglutarate dehydrogenase E2 component (dihydrolipoamide succinyltransferase): sucB (GENT5_07350), bfmBB (GENT5_12180).
(6) Enzyme N6-(dihydrolipoyl)lysine <=> Enzyme N6-(lipoyl)lysine. Reaction R07618 (lpdA1, lpdA2), as in step 4 of module M00307.
(7) Succinyl-CoA <=> Succinate. ATP + Succinate + CoA <=> ADP + Orthophosphate + Succinyl-CoA (R00405, EC 6.2.1.5). Catalysed by succinyl-CoA synthetase alpha subunit: sucD (GENT5_15750); succinyl-CoA synthetase beta subunit: sucC (GENT5_18560).
(8) Succinate <=> Fumarate. Quinone + Succinate <=> Hydroquinone + Fumarate (R02164, EC 1.3.5.1). Catalysed by succinate dehydrogenase flavoprotein subunit: sdhA (GENT5_04110); succinate dehydrogenase iron-sulfur subunit: sdhB (GENT5_04100).
(9) Fumarate <=> (S)-Malate. (S)-Malate <=> Fumarate + H2O (R01082, EC 4.2.1.2). Catalysed by fumarate hydratase, class I: GENT5_04890.
(10) (S)-Malate => Oxaloacetate. (S)-Malate + NAD+ <=> Oxaloacetate + NADH + H+ (R00342, EC 1.1.1.37). Catalysed by malate dehydrogenase: mdh (GENT5_19750). Alternatively: (S)-Malate + Quinone <=> Oxaloacetate + Hydroquinone (R00361, EC 1.1.5.4). Catalysed by malate dehydrogenase (quinone): mqo (GENT5_12600).

Further reactions
  Oxaloacetate => Phosphoenolpyruvate. ATP + Oxaloacetate <=> ADP + Phosphoenolpyruvate + CO2 (R00341, EC 4.1.1.49). Catalysed by phosphoenolpyruvate carboxykinase (ATP): pckA (GENT5_16080).

Modules complete in this genome
  Citrate cycle, first carbon oxidation, oxaloacetate => 2-oxoglutarate (M00010)
  Pyruvate oxidation, pyruvate => acetyl-CoA (M00307)
